Organism: Kordia periserrulae. Proteins placed by automatic annotation (unreviewed entries).

Sub-pathway: phenylpyruvate from prephenate
Step 1 of 1: prephenate dehydratase (EC 4.2.1.51). Genes: C8N46_101268 (A0A2T6C5V4)
  prephenate + H(+) = 3-phenylpyruvate + CO2 + H2O [RHEA:21648]

Pathway: L-phenylalanine biosynthesis (amino-acid biosynthesis) in Kordia periserrulae.
